Methionine biosynthesis in Labrys KNU-23

Genome GCF_008330945.1 (Alphaproteobacteria); 9 of 10 orthologous groups present.

- ThrA, Homoserine dehydrogenase (COG0460; EC 1.1.1.3): FZC33_RS33245 (WP_149255031.1, 441 aa)
- MetA, Homoserine O-succinyltransferase (COG1897; EC 2.3.1.46): FZC33_RS31700 (WP_149254763.1, 307 aa)
- MetC, Cystathionine gamma-synthase (COG0626; EC 2.5.1.48): FZC33_RS09510 (WP_149250640.1, 400 aa), FZC33_RS10825 (WP_149255241.1, 389 aa), FZC33_RS10900 (WP_149251050.1, 402 aa), FZC33_RS12200 (WP_149251288.1, 426 aa), FZC33_RS22700 (WP_149253150.1, 397 aa), FZC33_RS32495 (WP_149254901.1, 396 aa)
- MET2, Homoserine O-acetyltransferase (COG2021; EC 2.3.1.31): FZC33_RS19625 (WP_149252602.1, 395 aa), FZC33_RS33750 (WP_149255122.1, 338 aa)
- MET17, O-acetylhomoserine sulfhydrylase (COG2873; EC 2.5.1.49): FZC33_RS30600 (WP_149254584.1, 443 aa), FZC33_RS33465 (WP_149255593.1, 428 aa)
- MetE, Methionine synthase II (cobalamin-independent) (COG0620; EC 2.1.1.14): FZC33_RS31735 (WP_149254769.1, 785 aa)
- MetH1, Methionine synthase I (cobalamin-dependent), methyltransferase domain (COG0646; EC 2.1.1.13): FZC33_RS20575 (WP_149252769.1, 330 aa), FZC33_RS31705 (WP_149254764.1, 1256 aa)
- MetH2, Methionine synthase I, cobalamin-binding domain (COG1410; EC 2.1.1.13): FZC33_RS18885 (WP_068299579.1, 301 aa), FZC33_RS31705 (WP_149254764.1, 1256 aa)
- MetK, S-adenosylmethionine synthetase (COG0192; EC 2.5.1.6): FZC33_RS26565 (WP_149253860.1, 398 aa)
Not found in this genome: MetK2 (COG1812)
